Organism: Monodelphis domestica
Source: TargetScanHuman 8.0
Method: default predictions from seed matches in 3' UTRs; a lower score predicts stronger repression; sites lie in this species' sequence aligned to the human 3' UTR, and genes are matched by the human symbol

Cumulative weighted context++ score -0.4 or lower (26):
ACTG1, ARIH2, ATXN2, BDNF, CADM2, CRLF3, DAZAP1, FIGN, HOXA3, HOXB3, IL1RAPL1, KCTD16, KLF11, KPNA5, LIX1L, MAPKBP1, NR6A1, PFKFB3, RORA, RPRD1A, SMAP1, SMCR8, SOBP, TFAP2C, VWC2L,
WNT9B

Score from -0.4 to -0.2 (72):
DPF2, EBF2, BBX, HOXD10, PEX5L, BLZF1, H3F3C, NR5A2, MDGA2, RORB, FLRT2, ZMYND11, ESRRG, TMEM170B, EPHA5, HNRNPK, CELF2, MTF2, JARID2, WDR1, XRN1, CCNK, H3-3B, B4GALT5, LIN7C,
EPHA8, PCDH10, ARK2C, CSRNP3, USP46, CDK6, PIK3CA, JMJD8, CRK, BMP2K, KLC2, ONECUT1, BCL6, BAZ1B, TENT4B, RAP2A, GATA3, NFIX, EIF3J, BACH2, HOXA1, FRS2, GATA6, ANKFY1, GALNT1,
ITGB8, ZNF367, SCN3A, PALM2AKAP2, NPAS3, TBX5, SERTAD4, ZNF608, UBE2I, GTF2H1, IGDCC4, ELAVL2, ARB2A, TRIM2, NR4A3, TMEM132B, RBM27, GABRB2, NCOR2, RHPN2, CTNNBIP1, VIRMA

Score weaker than -0.2, or not scored (80):
AAK1, AGO3, AGPAT3, AHSA2P, ARRDC3, ASXL2, ATF2, BAZ2B, BCL2L11, BICD2, C14orf28, C3orf14, CADM1, CCDC71L, CDC6, CDH19, CEP350, CEP43, CHD6, CNOT4, CNOT6, CREB1, CSMD1, DOCK11, EPHA4,
FBXO28, FNBP1L, FXR2, GINS2, HCN1, INHBB, INO80D, KAT6B, KPNB1, L3MBTL3, LCOR, LGALSL, LOC100012755, LRATD2, MAP3K2, MAPRE1, MBNL3, MTF1, MYT1L, NFAT5, NR2C2, NUFIP2, OTUD7A, PAPOLA, PDE7A,
PKN2, POLR3H, PURB, PURG, RB1CC1, RIMS2, SESN3, SHANK3, SLC35H1, SLC38A2, SLC6A5, SLIT2, SON, SPTY2D1, STRN, TBL1X, TENM2, TET2, TFAP2A, THRA, TIAM1, TNRC6B, TPP2, USP12, WAPL,
ZBTB16, ZBTB43, ZNF280C, ZNF827, ZXDC

microRNA family: miR-10-5p (seed ACCCUGU)
Members: mdo-miR-10a-5p UACCCUGUAGAUCCGAAUUUGUG
